Glycolysis / Gluconeogenesis - Companilactobacillus allii
KEGG pathway lalw00010
Organism: Companilactobacillus allii (Prokaryotes > Bacteria > Bacilli > Companilactobacillus)
Derived from the reference map by orthology, which does not show that the pathway is active here.
Only part of this genome's gene assignments is listed here.
Class: Metabolism > Carbohydrate metabolism

[Glycolysis (Embden-Meyerhof pathway), glucose => pyruvate (module M00001, complete in this genome)]
(1) alpha-D-Glucose => alpha-D-Glucose 6-phosphate. ATP + alpha-D-Glucose <=> ADP + alpha-D-Glucose 6-phosphate (R01786, EC 2.7.1.2). Catalysed by glucokinase: BTM29_08365.
(2) alpha-D-Glucose 6-phosphate <=> D-Fructose 6-phosphate (R13199, EC 5.3.1.9). Catalysed by glucose-6-phosphate isomerase: pgi (BTM29_12150).
(3) D-Fructose 6-phosphate => D-Fructose 1,6-bisphosphate. Reaction R00756 or R05805.
(4) D-Fructose 1,6-bisphosphate <=> Glycerone phosphate + D-Glyceraldehyde 3-phosphate (R01068, EC 4.1.2.13). Catalysed by fructose-bisphosphate aldolase, class II: BTM29_02085.
(5) Glycerone phosphate <=> D-Glyceraldehyde 3-phosphate. D-Glyceraldehyde 3-phosphate <=> Glycerone phosphate (R01015, EC 5.3.1.1). Catalysed by triosephosphate isomerase (TIM): BTM29_07200.
(6) D-Glyceraldehyde 3-phosphate <=> 3-Phospho-D-glyceroyl phosphate. Reaction R01061 or R01063.
(7) 3-Phospho-D-glyceroyl phosphate <=> 3-Phospho-D-glycerate. Reaction R01512.
(8) 3-Phospho-D-glycerate <=> 2-Phospho-D-glycerate. 2-Phospho-D-glycerate <=> 3-Phospho-D-glycerate (R01518, EC 5.4.2.11). Catalysed by 2,3-bisphosphoglycerate-dependent phosphoglycerate mutase: BTM29_00460.
(9) 2-Phospho-D-glycerate <=> Phosphoenolpyruvate. Reaction R00658.
(10) Phosphoenolpyruvate => Pyruvate. ATP + Pyruvate <=> ADP + Phosphoenolpyruvate (R00200, EC 2.7.1.40). Catalysed by pyruvate kinase: BTM29_10365.

[Further reactions]
* Pyruvate + Thiamin diphosphate => 2-(alpha-Hydroxyethyl)thiamine diphosphate. Pyruvate + Thiamin diphosphate <=> 2-(alpha-Hydroxyethyl)thiamine diphosphate + CO2 (R00014, EC 1.2.4.1). Catalysed by pyruvate dehydrogenase E1 component subunit alpha: BTM29_10915.
* 2-(alpha-Hydroxyethyl)thiamine diphosphate + Enzyme N6-(lipoyl)lysine <=> [Dihydrolipoyllysine-residue acetyltransferase] S-acetyldihydrolipoyllysine + Thiamin diphosphate (R03270, EC 1.2.4.1). Catalysed by pyruvate dehydrogenase E1 component subunit alpha: BTM29_10915.
* alpha-D-Glucose <=> beta-D-Glucose (R01602, EC 5.1.3.3). Catalysed by aldose 1-epimerase: BTM29_09445.
* beta-D-Glucose => beta-D-Glucose 6-phosphate. ATP + beta-D-Glucose <=> ADP + beta-D-Glucose 6-phosphate (R01600, EC 2.7.1.2). Catalysed by glucokinase: BTM29_08365.
* alpha-D-Glucose 6-phosphate <=> beta-D-Glucose 6-phosphate (R02739, EC 5.3.1.9). Catalysed by glucose-6-phosphate isomerase: pgi.
* alpha-D-Glucose 6-phosphate <=> beta-D-Fructose 6-phosphate (R02740, EC 5.3.1.9). Catalysed by glucose-6-phosphate isomerase: pgi.
* Pyruvate <=> Phosphoenolpyruvate. ATP + Pyruvate + Orthophosphate <=> AMP + Phosphoenolpyruvate + Diphosphate (R00206, EC 2.7.9.1). Catalysed by pyruvate, orthophosphate dikinase: BTM29_04140.
* (S)-Lactate <=> Pyruvate. (S)-Lactate + NAD+ <=> Pyruvate + NADH + H+ (R00703, EC 1.1.1.27). Catalysed by L-lactate dehydrogenase: BTM29_00990.
* D-Glucose => alpha-D-Glucose 6-phosphate. Protein N(pi)-phospho-L-histidine + D-Glucose <=> Protein histidine + alpha-D-Glucose 6-phosphate (R02738, EC 2.7.1.199). Catalysed by sugar PTS system EIIA component: BTM29_04215; maltose/glucose PTS system EIICB component: BTM29_07165.
* Salicin => Salicin 6-phosphate. Protein N(pi)-phospho-L-histidine + Salicin <=> Protein histidine + Salicin 6-phosphate (R04394, EC 2.7.1.-). Catalysed by sugar PTS system EIIA component: BTM29_04215.
* Salicin 6-phosphate => beta-D-Glucose 6-phosphate. Salicin 6-phosphate + H2O <=> Salicyl alcohol + beta-D-Glucose 6-phosphate (R05134, EC 3.2.1.86). Catalysed by 6-phospho-beta-glucosidase: BTM29_01990, BTM29_05260, BTM29_10680.
* Arbutin => Arbutin 6-phosphate. Protein N(pi)-phospho-L-histidine + Arbutin <=> Protein histidine + Arbutin 6-phosphate (R05132, EC 2.7.1.-). Catalysed by sugar PTS system EIIA component: BTM29_04215.
* Arbutin 6-phosphate => beta-D-Glucose 6-phosphate. Arbutin 6-phosphate + H2O <=> Hydroquinone + beta-D-Glucose 6-phosphate (R05133, EC 3.2.1.86). Catalysed by 6-phospho-beta-glucosidase: BTM29_01990, BTM29_05260, BTM29_10680.

[Modules complete in this genome]
* Glycolysis, core module involving three-carbon compounds (M00002)
* Glycolysis (Embden-Meyerhof pathway), glucose => pyruvate (M00001)
